Organism: Oryza sativa Kitaake
Source: MapMan bin assignment (PLAZA 5.0)

Genes assigned to this bin (1):
- OsKitaake03g119300

MapMan bin: Protein biosynthesis > translation initiation > mRNA loading > RNA-cap-binding factor (4EHP)
Identifier: 17.4.2.6
Parent bin: Protein biosynthesis > translation initiation > mRNA loading
